GDP-L-fucose biosynthesis via de novo pathway in Marinococcus luteus

Class: Nucleotide-sugar biosynthesis. Proteins placed by automatic annotation (unreviewed entries).

Sub-pathway: GDP-L-fucose from GDP-alpha-D-mannose
Step 2 of 2: GDP-L-fucose synthase (EC 1.1.1.271). Genes: fcl (SAMN05421781_1404, A0A1H2TJ11)
  GDP-beta-L-fucose + NADP(+) = GDP-4-dehydro-alpha-D-rhamnose + NADPH + H(+) [RHEA:18885]
